A KEGG organism pathway
Organism: Candidatus Azoamicus ciliaticola (Prokaryotes > Bacteria > other Gammaproteobacteria > Azoamicus)
Projected from a reference pathway through KEGG orthologs, so not all of it need apply to this organism.
Only part of this genome's gene assignments is listed here.

Reactions:
- Apo-[acyl-carrier protein] => Acyl-carrier protein. CoA + Apo-[acyl-carrier protein] <=> Adenosine 3',5'-bisphosphate + Acyl-carrier protein (R01625, EC 2.7.8.7). Catalysed by holo-[acyl-carrier protein] synthase: acpS (ESZ_00243).

This pathway is Mycolic acid biosynthesis - Candidatus Azoamicus ciliaticola.
KEGG pathway acil00074
Class: Metabolism > Lipid metabolism

Mycolic acids are alpha-alkyl, beta-hydroxy long-chain fatty acids, which are essential components of the cell walls of mycobacteria and related bacteria such as Nocardia and Rhodococcus. The structures of mycolic acids are composed of a meromycolic chain and an alpha-branch. Functional groups and carbon chain lengths vary depending on the genus, species and strain levels of bacteria. Corynebacteria also synthesize mycolic acids, called corynomycolic acids, which are shorter and less modified than mycobacterial mycolic acids. In mycobacteria, the biosynthetic pathway starts with de novo synthesis and elongation of fatty acids by FAS I and FAS II, respectively. FAS II products undergo further elongation, desaturation and modification to produce meromycolic acids, while carboxylation of very-long-chain acyl-CoA further elongated by FAS I yields carboxyacyl-CoA (alpha-branch). Mycolic beta-ketoester formed by condensation of the activated meromycolic chain and the carboxylated acyl chain, upon reduction, leads to the mature mycolate, TMM (trehalose monomycolate). Mycolyltransferase (Ag85) then catalyzes the transfer of a mycolate from TMM to the cell wall arabinogalactan and to other TMMs to form mAGP and TDM (trehalose dimycolate), respectively.
